# Lysine degradation - Bacillus haimaensis
KEGG pathway bham00310
Organism: Bacillus haimaensis (Prokaryotes > Bacteria > Bacilli > Bacillus)
The steps and any description are KEGG's general ones. This genome's genes are matched to them by orthology.
Only part of this genome's gene assignments is listed here.
Class: Metabolism > Amino acid metabolism

Reactions
- [Dihydrolipoyllysine-residue succinyltransferase] S-glutaryldihydrolipoyllysine => Glutaryl-CoA. Glutaryl-CoA + Enzyme N6-(dihydrolipoyl)lysine <=> CoA + [Dihydrolipoyllysine-residue succinyltransferase] S-glutaryldihydrolipoyllysine (R02571, EC 2.3.1.61). Catalysed by 2-oxoglutarate dehydrogenase E2 component (dihydrolipoamide succinyltransferase): odhB (ABN702_17055).
- L-Lysine <=> (3S)-3,6-Diaminohexanoate (R00461, EC 5.4.3.2). Catalysed by lysine 2,3-aminomutase: ablA (ABN702_07890).
- D-Lysine <=> 6-Amino-2-oxohexanoate. D-Lysine + 2-Oxo acid <=> 6-Amino-2-oxohexanoate + D-Amino acid (R02851, EC 2.6.1.21). Catalysed by D-alanine transaminase: dat (ABN702_08715).
- 4-Trimethylammoniobutanal => 4-Trimethylammoniobutanoate. 4-Trimethylammoniobutanal + NAD+ + H2O <=> 4-Trimethylammoniobutanoate + NADH + H+ (R03283, EC 1.2.1.3). Catalysed by aldehyde dehydrogenase (NAD+): ABN702_08015.
